Minicystis-rosea (paromita98/RECONSTRUCTION-OF-GENOME-SCALE-METABOLIC-MODEL): tunicamycin biosynthesis
Organism: Minicystis rosea
30 reactions and 1 gene.

1. NAD+ phosphohydrolase (rxn00076_c0), EC 3.6.1.22
   H2O + NAD -> 2 H+ + AMP + Nicotinamide ribonucleotide  (cytosol)
   Genes: NZ_CP016211_1_2247476_2246742

2. Nicotinamide ribonucleotide phosphohydrolase (rxn01670_c0), EC 3.1.3.5
   H2O + Nicotinamide ribonucleotide -> Phosphate + N-Ribosylnicotinamide  (cytosol)

3. FAD nucleotidohydrolase (rxn00121_c0), EC 3.6.1.9, 3.6.1.19
   H2O + FAD -> 2 H+ + AMP + FMN  (cytosol)

4. Adenosine 5'-monophosphate phosphohydrolase (rxn00132_c0), EC 3.1.3.5
   H2O + AMP -> Phosphate + Adenosine  (cytosol)

5. UDP-glucose glucophosphohydrolase (rxn00212_c0), EC 3.6.1.9, 3.6.1.19
   H2O + UDP-glucose -> 2 H+ + UMP + Glucose-1-phosphate  (cytosol)

6. Uridine 5'-monophosphate phosphohydrolase (rxn00708_c0), EC 3.1.3.5
   H2O + UMP -> Phosphate + Uridine  (cytosol)

7. GTP diphosphohydrolase (diphosphate-forming) (rxn00301_c0), EC 3.6.1.9, 3.6.1.19
   H2O + GTP -> 2 H+ + PPi + GMP  (cytosol)

8. Guanosine 5'-monophosphate phosphohydrolase (rxn00913_c0), EC 3.1.3.5
   H2O + GMP -> Phosphate + Guanosine  (cytosol)

9. 3'-phosphoadenylyl-sulfate sulfohydrolase (rxn00359_c0), EC 3.6.1.9, 3.6.1.19
   H2O + 3-phosphoadenylylsulfate -> 2 H+ + Adenosine 3-5-bisphosphate + Sulfate  (cytosol)

10. Cytidine-5'-monophosphate phosphohydrolase (rxn00363_c0), EC 3.1.3.5
   H2O + CMP -> Phosphate + Cytidine  (cytosol)

11. Uridine triphosphate pyrophosphohydrolase (rxn00463_c0), EC 3.6.1.9, 3.6.1.19
   H2O + UTP -> 2 H+ + PPi + UMP  (cytosol)

12. Inosine 5'-triphosphate pyrophosphohydrolase (rxn00514_c0), EC 3.6.1.9, 3.6.1.19
   H2O + ITP -> 2 H+ + PPi + IMP  (cytosol)

13. Inosine 5'-monophosphate phosphohydrolase (rxn00831_c0), EC 3.1.3.5
   H2O + IMP -> Phosphate + Inosine  (cytosol)

14. Thymidylate 5'-phosphohydrolase (rxn01145_c0), EC 3.1.3.5
   H2O + dTMP -> Phosphate + Thymidine  (cytosol)

15. 2'-Deoxycytidine 5'-monophosphate phosphohydrolase (rxn01218_c0), EC 3.1.3.5
   H2O + dCMP -> Phosphate + Deoxycytidine  (cytosol)

16. 2'-Deoxyguanosine 5'-triphosphate diphosphohydrolase (rxn01351_c0), EC 3.6.1.9, 3.6.1.19
   H2O + dGTP -> 2 H+ + PPi + dGMP  (cytosol)

17. 2'-Deoxyguanosine 5'-monophosphate phosphohydrolase (rxn01445_c0), EC 3.1.3.5
   H2O + dGMP -> Phosphate + Deoxyguanosine  (cytosol)

18. 2'-Deoxyadenosine 5'-monophosphate phosphohydrolase (rxn01507_c0), EC 3.1.3.5
   H2O + dAMP -> Phosphate + Deoxyadenosine  (cytosol)

19. dUTP nucleotidohydrolase (rxn01519_c0), EC 3.6.1.9, 3.6.1.19
   H2O + dUTP -> 2 H+ + PPi + dUMP  (cytosol)

20. 2'-Deoxyuridine 5'-monophosphate phosphohydrolase (rxn01521_c0), EC 3.1.3.5
   H2O + dUMP -> Phosphate + Deoxyuridine  (cytosol)

21. XTP pyrophosphohydrolase (rxn01962_c0), EC 3.6.1.9, 3.6.1.19
   H2O + XTP -> 2 H+ + PPi + XMP  (cytosol)

22. Xanthosine 5'-phosphate phosphohydrolase (rxn01961_c0), EC 3.1.3.5
   H2O + XMP -> Phosphate + Xanthosine  (cytosol)

23. Deamino-NAD+ nucleotidohydrolase (rxn02154_c0), EC 3.6.1.22
   H2O + Deamido-NAD -> 2 H+ + AMP + Nicotinate ribonucleotide  (cytosol)
   Genes: NZ_CP016211_1_2247476_2246742

24. Nicotinate D-ribonucleotide phosphohydrolase (rxn02400_c0), EC 3.1.3.5
   H2O + Nicotinate ribonucleotide -> Phosphate + Nicotinate D-ribonucleoside  (cytosol)

25. Dephospho-CoA nucleotidohydrolase (rxn02176_c0), EC 3.6.1.9, 3.6.1.19
   H2O + Dephospho-CoA -> 2 H+ + AMP + Phosphopantetheine  (cytosol)

26. 2'-Deoxyinosine-5'-triphosphate pyrophosphohydrolase (rxn02518_c0), EC 3.6.1.9, 3.6.1.19
   H2O + dITP -> 2 H+ + PPi + dIMP  (cytosol)

27. 5'-nucleotidase (dIMP) (rxn09010_c0), EC 3.1.3.5
   H2O + dIMP -> Phosphate + Deoxyinosine  (cytosol)

28. 5'-ribonucleotide phosphohydrolase (rxn05050_c0), EC 3.1.3.5
   H2O + 5'-Ribonucleotide -> H+ + Phosphate + Ribonucleoside  (cytosol)

29. Dinucleotide nucleotidohydrolase (rxn05763_c0), EC 3.6.1.9, 3.6.1.19
   H2O + Dinucleotide -> 2 Mononucleotide  (cytosol)

30. inosine triphosphate pyrophosphatase (rxn11771_c0), EC 3.6.1.9, 3.6.1.19
   H2O + 6-Thioinosine-5'-triphosphate -> H+ + PPi + 6-Thioinosine 5'-monophosphate  (cytosol)